A KEGG organism pathway
Organism: Clostridium kluyveri DSM 555 (Prokaryotes > Bacteria > Clostridia > Clostridium)
Derived from the reference map by orthology, which does not show that the pathway is active here.

Interactions and regulation (reference wiring, genes placed by orthology)
- Key: -> activation, -| inhibition, => induced expression, =| repressed expression, --- binding, -+- dissociation, ..> indirect effect, -/- lost interaction, ... state change.
- Sulfate/Thiosulfate is linked to the complex of cysA + cysW + cysT + sbpA (relation type not given)
- Orthophosphate is linked to the complex of pstB + pstA + pstC + pstS (relation type not given)
- Alkanesulfonate is linked to the complex of CKL_2174 [ssuB]/CKL_3058 [ssuB] + CKL_2175 [ssuC]/CKL_3057 [ssuC] + CKL_2176 [ssuA]/CKL_3056 [ssuA] (relation type not given)
- Sodium cation is linked to the complex of CKL_3011 [natA] + CKL_3012 [natB] (relation type not given)
- Bacitracin is linked to the complex of CKL_0964 [bcrA]/CKL_3852 [bcrA] + CKL_0962 [bcrB] group (CKL_0962 [bcrB], CKL_0963 [bcrB], CKL_3850 [bcrB], CKL_3851 [bcrB]) (relation type not given)
- Spermidine/Putrescine is linked to CKL_2773 [potB] (relation type not given)
- Molybdate is linked to the complex of CKL_3085 [modC] + modB + modA (relation type not given)
- L-Cystine is linked to the complex of CKL_2069 [tcyN] + CKL_2066 [tcyM] + CKL_2067 [tcyL] + CKL_2068 [tcyK] (relation type not given)
- Bacitracin is linked to the complex of CKL_0364 [bceA] + CKL_0365 [bceB] (relation type not given)
- Betaine/Choline/L-Proline is linked to the complex of proV + proW + proX (relation type not given)
- Betaine/Choline/L-Proline is linked to the complex of CKL_2797 [opuA] + CKL_2796 [opuC] (relation type not given)
- Galactose oligosaccharide/Cyclomaltodextrin/Maltodextrin is linked to CKL_3170 [cycB] (relation type not given)
- L-Valine/L-Leucine/L-Isoleucine is linked to the complex of livF + livG + livM + livH + livK (relation type not given)
- D-Methionine is linked to the complex of CKL_0665 [metN]/CKL_0822 [metN] + CKL_0666 [metI]/CKL_0823 [metI] + CKL_0824 [metQ]/CKL_2913 [metQ] (relation type not given)
- Oligopeptide is linked to oppA2 (relation type not given)
- Zinc cation is linked to the complex of CKL_2905 [znuC] + CKL_2906 [znuB] + CKL_3051 [znuA] (relation type not given)
- Cobalt ion is linked to the complex of cbiQ/CKL_2498 [cbiQ] + cbiM/CKL_2499 [cbiM] + cbiO/CKL_2497 [cbiO] + cbiN (relation type not given)
- Nickel is linked to the complex of cbiQ/CKL_2498 [cbiQ] + cbiM/CKL_2499 [cbiM] + cbiO/CKL_2497 [cbiO] (relation type not given)
- Biotin is linked to CKL_0936 [bioY]/CKL_2248 [bioY] (relation type not given)
- Biotin is linked to the complex of CKL_0256 [ecfT]/CKL_1516 [ecfT] + CKL_0254 [ecfA1] + CKL_0936 [bioY]/CKL_2248 [bioY] + CKL_0255 [ecfA2] (relation type not given)

Genes
- sbpA (CKL_1803): SbpA [K02048, K23163]
- cysT (CKL_1802): CysT [K02046]
- cysW (CKL_1801): CysW [K02047]
- cysA (CKL_1800): CysA [K02045; EC 7.3.2.3]
- CKL_2176: Predicted ABC transporter, substrate-binding protein [K15553]
- CKL_3056: Predicted ABC transporter, extracellular solute binding protein [K15553]
- CKL_2175: Predicted ABC transporter, permease component [K15554]
- CKL_3057: Predicted ABC transporter, permease protein [K15554]
- CKL_2174: Predicted ABC transporter, ATP-binding protein [K15555; EC 7.6.2.14]
- CKL_3058: Predicted ABC transporter, ATP-binding protein [K15555; EC 7.6.2.14]
- modA (CKL_3087): ModA [K02020]
- modB (CKL_3086): ModB [K02018]
- CKL_3085: Predicted transport protein [K02017; EC 7.3.2.5]
- CKL_2773: Predicted ABC transporter, permease component [K11071]
- proX (CKL_0779): ProX [K02002]
- proW (CKL_0778): ProW [K02001]
- proV (CKL_0777): ProV [K02000; EC 7.6.2.9]
- CKL_2796: Predicted ABC transporter, permease component [K05845, K05846]
- CKL_2797: Predicted ABC transporter, ATPase component [K05847; EC 7.6.2.9]
- CKL_3170: Predicted maltose-binding extracellular protein precursor [K15770]
- pstS (CKL_1348): PstS [K02040]
- pstC (CKL_1349): PstC [K02037]
- pstA (CKL_1350): PstA [K02038]
- pstB (CKL_1351): PstB [K02036; EC 7.3.2.1]
- CKL_2068: Hypothetical protein [K16957]
- CKL_2067: Hypothetical protein [K16958]
- CKL_2066: Hypothetical protein [K16959]
- CKL_2069: Hypothetical protein [K16960; EC 7.4.2.1]
- livK (CKL_2739): LivK [K01999]
- livH (CKL_2743): LivH [K01997]
- livM (CKL_2742): LivM [K01998]
- livG (CKL_2741): LivG [K01995]
- livF (CKL_2740): LivF [K01996]
- CKL_0824: Predicted ABC transporter, substrate-binding lipoprotein [K02073]
- CKL_2913: Predicted lipoprotein [K02073]
- CKL_0666: Predicted ABC transporter, permease component [K02072]
- CKL_0823: Predicted ABC transporter, permease component [K02072]
- CKL_0665: Predicted ABC transporter, ATPase component [K02071]
- CKL_0822: Predicted ABC transporter, ATPase component [K02071]
- oppA2 (CKL_3468): OppA2 [K15580]
- CKL_3051: Predicted metal binding protein [K09815]
- CKL_2906: Predicted metal ABC transporter, permease component [K09816]
- CKL_2905: Predicted metal ABC transporter, ATPase component [K09817; EC 7.2.2.20]
- cbiN (CKL_3428): CbiN [K02009]
- CKL_2499: Hypothetical protein [K02007]
- cbiM (CKL_3429): CbiM [K02007]
- CKL_2498: Predicted permease [K02008]
- cbiQ (CKL_3427): CbiQ [K02008]
- CKL_2497: Predicted ABC transporter, ATPase component [K02006]
- cbiO (CKL_3426): CbiO [K02006]
- CKL_0936: Predicted biotin synthesis protein [K03523]
- CKL_2248: Conserved hypothetical protein [K03523]
- CKL_0256: Predicted transporter protein [K16785]
- CKL_1516: Predicted transporter [K16785]
- CKL_0254: Predicted transporter protein [K16786; EC 7.-.-.-]
- CKL_0255: Predicted transporter protein [K16787; EC 7.-.-.-]
- CKL_3012: Predicted ABC transporter, permease component [K09696]
- CKL_3011: Predicted ABC transporter, ATPase component [K09697; EC 7.2.2.4]
- CKL_0962: Predicted transporter protein [K19310]
- CKL_0963: Predicted ABC transporter, permease component [K19310]
- CKL_3850: Predicted transporter protein [K19310]
- CKL_3851: Predicted transporter protein [K19310]
- CKL_0964: Predicted ABC transporter, ATPase component [K19309]
- CKL_3852: Predicted ABC transporter, ATPase component [K19309]
- CKL_0365: Predicted transporter protein [K11632]
- CKL_0364: Predicted ABC transporter, ATPase component [K11631]
- CKL_3048: Predicted transporter [K20460]
- CKL_3049: Predicted ABC transporter, permease component [K20461]
- CKL_3047: Predicted transporter [K20459]
- CKL_1288: Predicted transporter protein [K20491]
- CKL_1289: Conserved hypothetical protein [K20492]
- CKL_1287: Predicted ABC transporter, ATPase component [K20490]
- CKL_3575: Predicted cell division protein, ftsX-related [K09811]
- CKL_3576: Predicted ATPase involved in cell division [K09812]
- CKL_0073: Predicted transport protein [K14698; EC 7.-.-.-]
- CKL_0367: Predicted transport protein, ATPase and permease component [K14698; EC 7.-.-.-]
- CKL_0813: Predicted transport protein, ATPase and permease component [K14698; EC 7.-.-.-]
- CKL_1512: Predicted transport protein, ATPase and permease component [K14698; EC 7.-.-.-]
- CKL_2446: Predicted transport protein, ATPase and permease component [K14698; EC 7.-.-.-]
- CKL_3734: Predicted transport protein, ATPase and permease component [K14698; EC 7.-.-.-]
- CKL_0072: Predicted transport protein [K14699; EC 7.-.-.-]
- CKL_0368: Predicted transport protein, ATPase and permease component [K14699; EC 7.-.-.-]
- CKL_0814: Predicted transport protein, ATPase and permease component [K14699; EC 7.-.-.-]
- CKL_1513: Predicted transport protein, ATPase and permease component [K14699; EC 7.-.-.-]
- CKL_2445: Predicted transport protein, ATPase and permease component [K14699; EC 7.-.-.-]
- CKL_3735: Predicted transport protein, ATPase and permease component [K14699; EC 7.-.-.-]
- CKL_1784: Predicted transport protein [K18887]
- CKL_2172: Predicted transport protein [K18887]
- CKL_1783: Predicted transport protein, ATPase and permease component [K18888]
- CKL_2171: Predicted transport protein, ATPase and permease component [K18888]
- CKL_2329: Predicted ABC transporter with duplicated ATPase domain [K18231]
- CKL_2537: Predicted transport protein [K18231]
- CKL_2618: Predicted ABC transporter, ATPase component [K18231]

This pathway is ABC transporters - Clostridium kluyveri DSM 555.
KEGG pathway ckl02010
Class: Environmental Information Processing > Membrane transport
